Organism: Domibacillus DTU 2020 1001157 1 SI ALB TIR 016, genome GCF_032341995.1 (Bacilli); 14 of 16 orthologous groups of one pathway present.

- GltA, Citrate synthase (COG0372; EC 2.3.3.16): RRU94_RS13345 (WP_251269644.1, 372 aa)
- AcnA, Aconitase A (COG1048; EC 4.2.1.3): RRU94_RS06385 (WP_315690953.1, 909 aa), RRU94_RS17535 (WP_315692142.1, 908 aa)
- Icd, Isocitrate dehydrogenase (COG0538; EC 1.1.1.42): RRU94_RS13350 (WP_315694772.1, 422 aa), RRU94_RS17075 (WP_315692071.1, 428 aa)
- LeuB, Isocitrate dehydrogenase (COG0473; EC 1.1.1.42): RRU94_RS02950 (WP_315691744.1, 357 aa), RRU94_RS05175 (WP_315690747.1, 365 aa), RRU94_RS16795 (WP_315692019.1, 359 aa), RRU94_RS16855 (WP_315692029.1, 359 aa), RRU94_RS21635 (WP_315692938.1, 369 aa)
- SucA, 2-oxoglutarate dehydrogenase complex, dehydrogenase (E1) component (COG0567; EC 1.2.4.2): RRU94_RS16415 (WP_315695831.1, 939 aa)
- SucD, Succinyl-CoA synthetase, alpha subunit (COG0074; EC 6.2.1.5): RRU94_RS19695 (WP_242232063.1, 300 aa)
- SucC, Succinyl-CoA synthetase, beta subunit (COG0045; EC 6.2.1.5): RRU94_RS19700 (WP_242232064.1, 386 aa)
- SdhA, Succinate dehydrogenase, flavoprotein subunit (COG1053; EC 1.3.5.1): RRU94_RS00710 (WP_315691373.1, 588 aa), RRU94_RS13530 (WP_315694812.1, 587 aa), RRU94_RS18850 (WP_315692386.1, 582 aa)
- SdhB/FrdB, Succinate dehydrogenase, Fe-S protein subunit (COG0479; EC 1.3.5.1): RRU94_RS00715 (WP_315691374.1, 253 aa), RRU94_RS13535 (WP_315694814.1, 255 aa)
- TtdA, Fumarate hydratase class I, N-terminal domain (COG1951; EC 4.2.1.2): RRU94_RS01735 (WP_285880945.1, 292 aa), RRU94_RS21975 (WP_315692986.1, 514 aa)
- FumA, Fumarate hydratase class I, C-terminal domain (COG1838; EC 4.2.1.2): RRU94_RS01730 (WP_315691534.1, 186 aa), RRU94_RS21975 (WP_315692986.1, 514 aa)
- FumC, Fumarase hydratase, class II (COG0114; EC 4.2.1.2): RRU94_RS21620 (WP_315692935.1, 462 aa)
- Mdh, Malate dehydrogenase (COG0039; EC 1.1.1.37): RRU94_RS08730 (WP_315693728.1, 314 aa), RRU94_RS13355 (WP_242233268.1, 313 aa), RRU94_RS24670 (WP_251272434.1, 318 aa)
- AllD, Malate dehydrogenase (COG2055; EC 1.1.1.37): RRU94_RS01360 (WP_315691471.1, 347 aa)
Not found in this genome: AcnB (COG1049), IcdM (COG2838)

Pathway or system: TCA cycle.
